# Protein homeostasis > autophagy > nucleation complexes > auxiliary ATG6-stability component TRAF1

Organism: Erigeron canadensis
Source: MapMan bin assignment (PLAZA 5.0)

Genes assigned to this bin (3):
- ECA233G3249
- ECA240G1645
- ECA240G2732

Identifier: 19.3.2.3
Parent bin: Protein homeostasis > autophagy > nucleation complexes
